Degradation of flavonoids - Citrobacter farmeri
KEGG pathway cfar00946
Organism: Citrobacter farmeri (Prokaryotes > Bacteria > Enterobacteria > Citrobacter)
Derived from the reference map by orthology, which does not show that the pathway is active here.
Class: Metabolism > Biosynthesis of other secondary metabolites

Flavonoids are polyphenolic compounds with the C6-C3-C6 skeleton structure. Natural flavonoids, including their O-glycoside and C-glycoside forms, are synthesized as plant secondary metabolites and thus ubiquitously found in foods of plant origin. Because of the potential health benefits of dietary flavonoids, there has been much interest in characterizing the involvement of gut microbiome and identifying key metabolites and their interactions. For example, equol metabolized from soy products is known to have estrogenic activity.

Reactions
Daidzin => Daidzein. Daidzin + H2O <=> Daidzein + beta-D-Glucose (R13051, EC 3.2.1.21). Catalysed by beta-glucosidase: CI104_16760.
Genistin => Genistein. Genistin + H2O <=> Genistein + beta-D-Glucose (R13052, EC 3.2.1.21). Catalysed by beta-glucosidase: CI104_16760.
Isoquercitrin => Quercetin. Isoquercitrin + H2O <=> Quercetin + beta-D-Glucose (R13065, EC 3.2.1.21). Catalysed by beta-glucosidase: CI104_16760.
Naringenin 7-O-beta-D-glucoside => Naringenin. Naringenin 7-O-beta-D-glucoside + H2O <=> Naringenin + beta-D-Glucose (R13081, EC 3.2.1.21). Catalysed by beta-glucosidase: CI104_16760.
